# Biotin metabolism - Desulfolithobacter dissulfuricans
KEGG pathway ddu00780
Organism: Desulfolithobacter dissulfuricans (Prokaryotes > Bacteria > Thermodesulfobacteriota > Desulfolithobacter)
Derived from the reference map by orthology, which does not show that the pathway is active here.
Class: Metabolism > Metabolism of cofactors and vitamins

Biotin (vitamin H or vitamin B7) is the essential cofactor of biotin-dependent carboxylases, such as pyruvate carboxylase and acetyl-CoA carboxylase. Mammals cannot synthesize biotin, while in bacteria, fungi, and plants it is synthesized from pimelate thioester through different pathways. In E. coli and many organisms, pimelate thioester is derived from malonyl-ACP. The pathway starts with the methylation to malonyl-ACP methyl ester, followed by the fatty acid chain elongation cycle to form pimeloyl-ACP methyl ester, which is then demethylated to form pimeloyl-ACP. Pimeloyl-ACP is converted to biotin through the final four steps in the biotin bicyclic ring assembly, which are conserved among biotin-producing organisms. In B. subtilis, biotin is derived from pimeloyl-ACP formed by oxidative cleavage of long-chain acyl-ACPs. Some bacteria synthesize biotin from pimeloyl-CoA derived from pimelate. Biotin is covalently attached to biotin-dependent carboxylase by biotin protein ligase, also known as holocarboxylase synthase in mammals, to form an active holocarboxylase. After degradation of the biotinylated carboxylase into biocytin, it is further degraded by biotinidase to release free biotin, which is recycled in holocarboxylase synthesis. Biotin is catabolized by beta-oxidation of the valeric acid side chain or oxidation of sulfur in the heterocyclic ring.

Biotin biosynthesis, pimeloyl-ACP/CoA => biotin (module M00123, complete in this genome):
(1) Pimeloyl-[acyl-carrier protein] => 8-Amino-7-oxononanoate. Pimeloyl-[acyl-carrier protein] + L-Alanine <=> 8-Amino-7-oxononanoate + Acyl-carrier protein + CO2 (R10124, EC 2.3.1.47). Catalysed by 8-amino-7-oxononanoate synthase: GF1_30240.
(2) New starting compound: Pimeloyl-CoA => 8-Amino-7-oxononanoate. Pimeloyl-CoA + L-Alanine <=> 8-Amino-7-oxononanoate + CoA + CO2 (R03210, EC 2.3.1.47). Catalysed by 8-amino-7-oxononanoate synthase: GF1_30240.
(3) 8-Amino-7-oxononanoate => 7,8-Diaminononanoate. S-Adenosyl-L-methionine + 8-Amino-7-oxononanoate <=> S-Adenosyl-4-methylthio-2-oxobutanoate + 7,8-Diaminononanoate (R03231, EC 2.6.1.62). Catalysed by adenosylmethionine---8-amino-7-oxononanoate aminotransferase: bioA (GF1_28460).
(4) 7,8-Diaminononanoate => Dethiobiotin. ATP + 7,8-Diaminononanoate + CO2 <=> ADP + Orthophosphate + Dethiobiotin (R03182, EC 6.3.3.3). Catalysed by dethiobiotin synthetase: bioD (GF1_30310).
(5) Dethiobiotin => Biotin. Dethiobiotin + Sulfur donor + 2 S-Adenosyl-L-methionine + 2 e- + 2 H+ <=> Biotin + 2 L-Methionine + 2 5'-Deoxyadenosine (R01078, EC 2.8.1.6). Catalysed by biotin synthase: GF1_28430.

Pimeloyl-ACP biosynthesis, BioC-BioH pathway, malonyl-ACP => pimeloyl-ACP (module M00572, partly present):
(1) Malonyl-[acyl-carrier protein] => Malonyl-[acp] methyl ester. Reaction R09543. No gene is listed for this step.
(2) Malonyl-[acp] methyl ester => 3-Ketoglutaryl-[acp] methyl ester. Malonyl-[acp] methyl ester + Malonyl-[acyl-carrier protein] <=> 3-Ketoglutaryl-[acp] methyl ester + CO2 + Acyl-carrier protein (R10115, EC 2.3.1.179, 2.3.1.41). Catalysed by 3-oxoacyl-[acyl-carrier-protein] synthase I: fabB (GF1_02550); 3-oxoacyl-[acyl-carrier-protein] synthase II: GF1_10320.
(3) 3-Ketoglutaryl-[acp] methyl ester => 3-Hydroxyglutaryl-[acp] methyl ester. 3-Ketoglutaryl-[acp] methyl ester + NADPH + H+ <=> 3-Hydroxyglutaryl-[acp] methyl ester + NADP+ (R10116, EC 1.1.1.100). Catalysed by 3-oxoacyl-[acyl-carrier protein] reductase: fabG_1 (GF1_08770), GF1_10290, fabG_2 (GF1_25160).
(4) 3-Hydroxyglutaryl-[acp] methyl ester => Enoylglutaryl-[acp] methyl ester. 3-Hydroxyglutaryl-[acp] methyl ester <=> Enoylglutaryl-[acp] methyl ester + H2O (R10117, EC 4.2.1.59). Catalysed by 3-hydroxyacyl-[acyl-carrier-protein] dehydratase: fabZ (GF1_05980).
(5) Enoylglutaryl-[acp] methyl ester => Glutaryl-[acp] methyl ester. Enoylglutaryl-[acp] methyl ester + NADPH + H+ <=> Glutaryl-[acp] methyl ester + NADP+ (R10118, EC 1.3.1.10). Catalysed by enoyl-[acyl-carrier protein] reductase I: fabI (GF1_25130).
(6) Glutaryl-[acp] methyl ester => 3-Ketopimeloyl-[acp] methyl ester. Glutaryl-[acp] methyl ester + Malonyl-[acyl-carrier protein] <=> 3-Ketopimeloyl-[acp] methyl ester + CO2 + Acyl-carrier protein (R10119, EC 2.3.1.179, 2.3.1.41). Catalysed by 3-oxoacyl-[acyl-carrier-protein] synthase I: fabB; 3-oxoacyl-[acyl-carrier-protein] synthase II: GF1_10320.
(7) 3-Ketopimeloyl-[acp] methyl ester => 3-Hydroxypimeloyl-[acp] methyl ester. 3-Ketopimeloyl-[acp] methyl ester + NADPH + H+ <=> 3-Hydroxypimeloyl-[acp] methyl ester + NADP+ (R10120, EC 1.1.1.100). Catalysed by 3-oxoacyl-[acyl-carrier protein] reductase: fabG_1, GF1_10290, fabG_2.
(8) 3-Hydroxypimeloyl-[acp] methyl ester => Enoylpimeloyl-[acp] methyl ester. 3-Hydroxypimeloyl-[acp] methyl ester <=> Enoylpimeloyl-[acp] methyl ester + H2O (R10121, EC 4.2.1.59). Catalysed by 3-hydroxyacyl-[acyl-carrier-protein] dehydratase: fabZ.
(9) Enoylpimeloyl-[acp] methyl ester => Pimeloyl-[acyl-carrier protein] methyl ester. Enoylpimeloyl-[acp] methyl ester + NADPH + H+ <=> Pimeloyl-[acyl-carrier protein] methyl ester + NADP+ (R10122, EC 1.3.1.10). Catalysed by enoyl-[acyl-carrier protein] reductase I: fabI.
(10) Pimeloyl-[acyl-carrier protein] methyl ester => Pimeloyl-[acyl-carrier protein]. Reaction R09725. No gene is listed for this step.

Further reactions:
* 8-Amino-7-(carboxyamino)nonanoate => Dethiobiotin. 8-Amino-7-(carboxyamino)nonanoate + ATP <=> Dethiobiotin + ADP + Orthophosphate (R12934, EC 6.3.3.3). Catalysed by dethiobiotin synthetase: bioD.

Modules complete in this genome:
* Biotin biosynthesis, pimeloyl-ACP/CoA => biotin (M00123)
